MapMan bin: Lipid metabolism > fatty acid biosynthesis > acetyl-CoA generation
Species: Lotus japonicus
Database: MapMan bin assignment (PLAZA 5.0)
Identifier: 5.1.2
Parent bin: Lipid metabolism > fatty acid biosynthesis
Child terms with annotated genes: Lipid metabolism > fatty acid biosynthesis > acetyl-CoA generation > plastidial pyruvate kinase (5); Lipid metabolism > fatty acid biosynthesis > acetyl-CoA generation > plastidial pyruvate dehydrogenase complex (6); Lipid metabolism > fatty acid biosynthesis > acetyl-CoA generation > plastidial acetyl-CoA synthetase (2); Lipid metabolism > fatty acid biosynthesis > acetyl-CoA generation > malonyl-CoA decarboxylase (1)

Lipid metabolism > fatty acid biosynthesis > acetyl-CoA generation > plastidial pyruvate kinase (5):
Lj2g0016955, Lj2g0020709, Lj5g0012996, Lj5g0015685, Lj5g0020856

Lipid metabolism > fatty acid biosynthesis > acetyl-CoA generation > plastidial pyruvate dehydrogenase complex (6):
Lj2g0022754, Lj3g0000851, Lj4g0002862, Lj4g0004987, Lj5g0003373, Lj6g0024917

Lipid metabolism > fatty acid biosynthesis > acetyl-CoA generation > plastidial acetyl-CoA synthetase (2):
- Lj1g0018654
- Lj1g0025699

Lipid metabolism > fatty acid biosynthesis > acetyl-CoA generation > malonyl-CoA decarboxylase (1):
- Lj6g0003188
